# Lipid metabolism > glycerolipid biosynthesis > phosphatidate

Organism: Populus trichocarpa
Source: MapMan bin assignment (PLAZA 5.0)

Lipid metabolism > glycerolipid biosynthesis > phosphatidate > plastidial phosphatidate biosynthesis (3):
- LOC7494387 (glycerol-3-phosphate dehydrogenase [NAD(+)] 2, chloroplastic)
- LOC7465964 (1-acyl-sn-glycerol-3-phosphate acyltransferase BAT2, chloroplastic)
- LOC18094119 (glycerol-3-phosphate acyltransferase, chloroplastic)

Lipid metabolism > glycerolipid biosynthesis > phosphatidate > endoplasmic reticulum phosphatidate biosynthesis (20):
LOC7473597, LOC7488055, LOC7468048, LOC7483774, LOC7455617, LOC7468920, LOC7472084, LOC7456394, LOC7480052, LOC7484004, LOC7485457, LOC18104998, LOC7462766, LOC127905801, LOC7466817, LOC7494089, LOC7458131, LOC7482316, LOC112324466, LOC7487969

Lipid metabolism > glycerolipid biosynthesis > phosphatidate > mitochondrial lysophosphatidate biosynthesis (2):
- LOC7464639 (glycerol-3-phosphate acyltransferase 1)
- LOC7481417 (probable glycerol-3-phosphate acyltransferase 3)

Lipid metabolism > glycerolipid biosynthesis > phosphatidate > diacylglycerol kinase (8):
LOC18095665, LOC7465998, LOC7479175, LOC7484732, LOC7488999, LOC7490191, LOC7497406, Potri.006G172400

Lipid metabolism > glycerolipid biosynthesis > phosphatidate > lyso-glycerophospholipid acyltransferase (1):
LOC7455005

Identifier: 5.2.1
Parent bin: Lipid metabolism > glycerolipid biosynthesis
Child terms with annotated genes: Lipid metabolism > glycerolipid biosynthesis > phosphatidate > plastidial phosphatidate biosynthesis (3); Lipid metabolism > glycerolipid biosynthesis > phosphatidate > endoplasmic reticulum phosphatidate biosynthesis (20); Lipid metabolism > glycerolipid biosynthesis > phosphatidate > mitochondrial lysophosphatidate biosynthesis (2); Lipid metabolism > glycerolipid biosynthesis > phosphatidate > diacylglycerol kinase (8); Lipid metabolism > glycerolipid biosynthesis > phosphatidate > lyso-glycerophospholipid acyltransferase (1)
